One subsystem of Hypericibacter-adhaerens (paromita98/RECONSTRUCTION-OF-GENOME-SCALE-METABOLIC-MODEL), a genome-scale metabolic model of Hypericibacter adhaerens: 14 reactions and 15 genes.

reaction | equation | compartment | EC | gene rule | PMID
ubiquinol---cytochrome-c reductase | 2 Cytochrome c3+ [extracellular space] + Ubiquinol-8 [extracellular space] → 2 H+ [cytosol] + 2 Cytochrome c2+ [extracellular space] + Ubiquinone-8 [extracellular space] | several | 7.1.1.8, 1.10.2.2 | NZ_CP042582_1_1038183_1039370 | -
Ferrocytochrome-c:oxygen oxidoreductase | 4 H+ + O2 + 4 Cytochrome c2+ → 2 H2O + 4 Cytochrome c3+ | cytosol | 1.9.3.1 | (NZ_CP042582_1_751899_753356 or NZ_CP042582_1_861185_862786) and (NZ_CP042582_1_753386_754063 or NZ_CP042582_1_860386_861090) and NZ_CP042582_1_864673_865464 | -
Ubiquinol:ferricytochrome-c oxidoreductase | 2 Cytochrome c3+ + QH2 → 2 H+ + 2 Cytochrome c2+ + Q | cytosol | 7.1.1.8, 1.10.2.2 | NZ_CP042582_1_1038183_1039370 | -
cytochrome-c reductase (menaquinol 7: 3 protons) | H+ [cytosol] + 2 Cytochrome c3+ [cytosol] + mql7 [cytosol] ⇌ 2 Cytochrome c2+ [cytosol] + 3 H+ [extracellular space] + Menaquinone 7 [cytosol] | several | 7.1.1.8, 1.10.2.2 | NZ_CP042582_1_1038183_1039370 | -
quinone reductase | H+ + NADH + Menaquinone 7 → NAD + mql7 | cytosol | 1.6.5.2 | NZ_CP042582_1_1021902_1021303 | -
NADH:ubiquinone oxidoreductase | H+ + NADH + Q → NAD + QH2 | cytosol | 1.6.5.9 | (NZ_CP042582_1_209980_208742 or NZ_CP042582_1_2616439_2615303) and NZ_CP042582_1_2608149_2606884 and NZ_CP042582_1_2610258_2608333 and NZ_CP042582_1_2612794_2611769 and NZ_CP042582_1_2618575_2617184 | -
cytochrome-c reductase (ubiquinol8: 4 protons translocated) | 2 Cytochrome c3+ [cytosol] + Ubiquinol-8 [cytosol] → 2 Cytochrome c2+ [cytosol] + 2 H+ [extracellular space] + Ubiquinone-8 [cytosol] | several | 7.1.1.8, 1.10.2.2 | NZ_CP042582_1_1038183_1039370 | -
fumarate reductase | Fumarate + Menaquinol 8 → Succinate + Menaquinone 8 | cytosol | 1.3.5.1 | NZ_CP042582_1_5242369_5241689 or NZ_CP042582_1_5247734_5245953 | -
fumarate reductase complex (i.e. FRD, involved in anaerobic respiration, repressed in aerobic respiration) | Succinate + Ubiquinone-8 → Fumarate + Ubiquinol-8 | cytosol | 1.3.5.1 | NZ_CP042582_1_5242369_5241689 or NZ_CP042582_1_5247734_5245953 | -
fumarate reductase | Fumarate + 2-Demethylmenaquinol 8 → Succinate + 2-Demethylmenaquinone 8 | cytosol | 1.3.5.1 | NZ_CP042582_1_5242369_5241689 or NZ_CP042582_1_5247734_5245953 | -
Succinic dehydrogenase | Succinate + Ubiquinone-6 → Fumarate + Ubiquinol-6 | cytosol | 1.3.5.1 | NZ_CP042582_1_5242369_5241689 or NZ_CP042582_1_5247734_5245953 | -
succinate dehydrogenase (menaquinol 7:0 proton) | Fumarate [cytosol] + mql7 [extracellular space] ⇌ Succinate [cytosol] + Menaquinone 7 [extracellular space] | several | 1.3.5.1 | NZ_CP042582_1_5242369_5241689 or NZ_CP042582_1_5247734_5245953 | -
succinate dehydrogenase (methylmenaquinol 7: 0proton) | Fumarate [cytosol] + methymenaquinol 7 [extracellular space] → Succinate [cytosol] + methylmenaquinone 7 [extracellular space] | several | 1.3.5.1 | NZ_CP042582_1_5242369_5241689 or NZ_CP042582_1_5247734_5245953 | -
quinone reductase | H+ + NADH + 2-Demethylmenaquinone 8 → NAD + 2-Demethylmenaquinol 8 | cytosol | 1.6.5.2 | NZ_CP042582_1_1021902_1021303 | -

Genes: NZ_CP042582_1_751899_753356, NZ_CP042582_1_861185_862786, NZ_CP042582_1_753386_754063, NZ_CP042582_1_860386_861090, NZ_CP042582_1_864673_865464, NZ_CP042582_1_1021902_1021303, NZ_CP042582_1_1038183_1039370, NZ_CP042582_1_209980_208742, NZ_CP042582_1_2616439_2615303, NZ_CP042582_1_2608149_2606884, NZ_CP042582_1_2610258_2608333, NZ_CP042582_1_2612794_2611769, NZ_CP042582_1_2618575_2617184, NZ_CP042582_1_5242369_5241689, NZ_CP042582_1_5247734_5245953

Subsystem: aerobic respiration I (cytochrome c)